# Galactose metabolism - Peptoniphilus sp. ING2-D1G
KEGG pathway ped00052
Organism: Peptoniphilus sp. ING2-D1G (Prokaryotes > Bacteria > other Bacillota > Peptoniphilus)
Genes are placed on KEGG's reference pathway by orthology. The organism may not use every step.
Class: Metabolism > Carbohydrate metabolism

Reactions
D-Tagatose 6-phosphate <=> D-Tagatose 1,6-bisphosphate. D-Tagatose 6-phosphate + ATP <=> D-Tagatose 1,6-bisphosphate + ADP (R03236, EC 2.7.1.11). Catalysed by 6-phosphofructokinase 1: pfkA (ING2D1G_0559).
D-Tagatose 6-phosphate <=> D-Tagatose 1,6-bisphosphate. CTP + D-Tagatose 6-phosphate <=> CDP + D-Tagatose 1,6-bisphosphate (R03237, EC 2.7.1.11). Catalysed by 6-phosphofructokinase 1: pfkA.
D-Tagatose 6-phosphate <=> D-Tagatose 1,6-bisphosphate. UTP + D-Tagatose 6-phosphate <=> UDP + D-Tagatose 1,6-bisphosphate (R03238, EC 2.7.1.11). Catalysed by 6-phosphofructokinase 1: pfkA.
D-Tagatose 6-phosphate <=> D-Tagatose 1,6-bisphosphate. ITP + D-Tagatose 6-phosphate <=> IDP + D-Tagatose 1,6-bisphosphate (R03239, EC 2.7.1.11). Catalysed by 6-phosphofructokinase 1: pfkA.
D-Glucose 1-phosphate <=> UDP-glucose. UTP + D-Glucose 1-phosphate <=> Diphosphate + UDP-glucose (R00289, EC 2.7.7.9). Catalysed by UTP--glucose-1-phosphate uridylyltransferase: gtaB (ING2D1G_0568).
D-Glucose 1-phosphate <=> alpha-D-Glucose 6-phosphate (R00959, EC 5.4.2.2). Catalysed by phosphoglucomutase: pgm (ING2D1G_0633).
